Guanine degradation in Acanthochromis polyacanthus

Class: Purine metabolism. Proteins placed by automatic annotation (unreviewed entries).

Sub-pathway: xanthine from guanine
Step 1 of 1: guanine deaminase (EC 3.5.4.3). Genes: ENSAPOG00000011863.1 (A0A3Q1EWM2)
  guanine + H2O + H(+) = xanthine + NH4(+) [RHEA:14665]
